Collecting duct acid secretion - Delphinus delphis (saddleback dolphin)
KEGG pathway ddp04966
Organism: Delphinus delphis (saddleback dolphin) (Eukaryotes > Animals > Mammals > Artiodactyla)
The steps and any description are KEGG's general ones. This genome's genes are matched to them by orthology.
Class: Organismal Systems > Excretory system

Genes
  ATP4A (132416111): (RefSeq) potassium-transporting ATPase alpha chain 1 [K01542; EC 7.2.2.19]
  ATP4B (132413511): (RefSeq) potassium-transporting ATPase subunit beta [K01543; EC 7.2.2.19]
  ATP6V1A (132424691): (RefSeq) V-type proton ATPase catalytic subunit A [K02145; EC 7.1.2.2]
  ATP6V0D1 (132416750): V-type H+-transporting ATPase subunit d [K02146]
  ATP6V0D2 (132440227): V-type H+-transporting ATPase subunit d [K02146]
  ATP6V1B2 (132427528): V-type H+-transporting ATPase subunit B [K02147]
  ATP6V1B1 (132435391): V-type H+-transporting ATPase subunit B [K02147]
  ATP6V1C1 (132413197): V-type H+-transporting ATPase subunit C [K02148]
  ATP6V1C2 (132435118): V-type H+-transporting ATPase subunit C [K02148]
  ATP6V1D (132420189): V-type H+-transporting ATPase subunit D [K02149]
  ATP6V1E1 (132433394): V-type H+-transporting ATPase subunit E [K02150]
  ATP6V1E2 (132434928): V-type H+-transporting ATPase subunit E [K02150]
  ATP6V1F (132430755): V-type H+-transporting ATPase subunit F [K02151]
  ATP6V1G3 (132424982): V-type H+-transporting ATPase subunit G [K02152]
  ATP6V1G1 (132427126): V-type H+-transporting ATPase subunit G [K02152]
  ATP6V1G2 (132432633): V-type H+-transporting ATPase subunit G [K02152]
  ATP6V0E1 (132423055): V-type H+-transporting ATPase subunit e [K02153]
  132428558: V-type H+-transporting ATPase subunit e [K02153]
  ATP6V0E2 (132430809): V-type H+-transporting ATPase subunit e [K02153]
  132440275: V-type H+-transporting ATPase subunit e [K02153]
  ATP6V0A1 (132414389): V-type H+-transporting ATPase subunit a [K02154]
  TCIRG1 (132430139): V-type H+-transporting ATPase subunit a [K02154]
  ATP6V0A4 (132430781): V-type H+-transporting ATPase subunit a [K02154]
  ATP6V0A2 (132435824): V-type H+-transporting ATPase subunit a [K02154]
  ATP6V0C (132437934): V-type H+-transporting ATPase 16kDa proteolipid subunit [K02155]
  SLC4A1 (132414808): solute carrier family 4 (anion exchanger), member 1 [K06573]
  SLC12A7 (132423699): solute carrier family 12 (potassium/chloride transporter), member 7 [K13627]
  CA2 (132413097): (RefSeq) carbonic anhydrase 2 [K18245; EC 4.2.1.1]
